Pathway: Exopolysaccharide biosynthesis - Clostridium felsineum DSM 794
KEGG pathway cfb00543
Organism: Clostridium felsineum DSM 794 (Prokaryotes > Bacteria > Clostridia > Clostridium)
Genes are placed on KEGG's reference pathway by orthology. The organism may not use every step.
Class: Metabolism > Glycan biosynthesis and metabolism

Genes:
cysE (CLFE_036840): Serine acetyltransferase [K00640; EC 2.3.1.30]
tagO (CLFE_010360): UDP-GlcNAc:undecaprenyl-phosphate/decaprenyl-phosphate GlcNAc-1-phosphate transferase [K02851; EC 2.7.8.33, 2.7.8.35]
patA_1 (CLFE_025400): alginate O-acetyltransferase complex protein AlgI [K19294]
